Pathway: Alanine, aspartate and glutamate metabolism - Natrinema versiforme
KEGG pathway nvr00250
Organism: Natrinema versiforme (Prokaryotes > Archaea > Methanobacteriota > Natrinema)
The steps and any description are KEGG's general ones. This genome's genes are matched to them by orthology.
Class: Metabolism > Amino acid metabolism

GABA (gamma-Aminobutyrate) shunt (module M00027, partly present):
1) L-Glutamate => 4-Aminobutanoate. Reaction R00261. No gene is listed for this step.
2) 4-Aminobutanoate <=> Succinate semialdehyde. 4-Aminobutanoate + 2-Oxoglutarate <=> Succinate semialdehyde + L-Glutamate (R01648, EC 2.6.1.19). Catalysed by 4-aminobutyrate aminotransferase: FEJ81_03990, FEJ81_11370; 4-aminobutyrate aminotransferase / (S)-3-amino-2-methylpropionate transaminase / 5-aminovalerate transaminase: FEJ81_05760.
3) Succinate semialdehyde => Succinate. Succinate semialdehyde + NAD+ + H2O <=> Succinate + NADH + H+ (R00713, EC 1.2.1.16). Catalysed by succinate-semialdehyde dehydrogenase / glutarate-semialdehyde dehydrogenase: FEJ81_09630, FEJ81_13405, FEJ81_20655. Alternatively: Succinate semialdehyde + NADP+ + H2O <=> Succinate + NADPH + H+ (R00714, EC 1.2.1.16, 1.2.1.79). Catalysed by succinate-semialdehyde dehydrogenase / glutarate-semialdehyde dehydrogenase: FEJ81_09630, FEJ81_13405, FEJ81_20655.

Further reactions:
- L-Glutamate <=> Ammonia + 2-Oxoglutarate. L-Glutamate + NAD+ + H2O <=> 2-Oxoglutarate + Ammonia + NADH + H+ (R00243, EC 1.4.1.3). Catalysed by glutamate dehydrogenase (NAD(P)+): FEJ81_04020, FEJ81_05585, FEJ81_13430, FEJ81_14295.
- L-Glutamate <=> Ammonia + 2-Oxoglutarate. L-Glutamate + NADP+ + H2O <=> 2-Oxoglutarate + Ammonia + NADPH + H+ (R00248, EC 1.4.1.3). Catalysed by glutamate dehydrogenase (NAD(P)+): FEJ81_04020, FEJ81_05585, FEJ81_13430, FEJ81_14295.
- L-Glutamate => L-Glutamine. ATP + L-Glutamate + Ammonia <=> ADP + Orthophosphate + L-Glutamine (R00253, EC 6.3.1.2). Catalysed by glutamine synthetase: glnA (FEJ81_02395), glnA (FEJ81_05815), FEJ81_10300.
- L-Glutamine => Ammonia + L-Glutamate. L-Glutamine + H2O <=> L-Glutamate + Ammonia (R00256, EC 3.5.1.2, 6.3.5.5). Catalysed by carbamoyl-phosphate synthase large subunit: carB (FEJ81_03415); carbamoyl-phosphate synthase small subunit: carA (FEJ81_02335); phosphoribosylformylglycinamidine synthase subunit PurQ / glutaminase: purQ (FEJ81_14785).
- L-Glutamine => Carbamoyl phosphate. 2 ATP + L-Glutamine + HCO3- + H2O <=> 2 ADP + Orthophosphate + L-Glutamate + Carbamoyl phosphate (R00575, EC 6.3.5.5). Catalysed by carbamoyl-phosphate synthase large subunit: carB; carbamoyl-phosphate synthase small subunit: carA.
- L-Glutamine => D-Glucosamine 6-phosphate. L-Glutamine + D-Fructose 6-phosphate <=> L-Glutamate + D-Glucosamine 6-phosphate (R00768, EC 2.6.1.16). Catalysed by glutamine---fructose-6-phosphate transaminase (isomerizing): glmS (FEJ81_06055), glmS (FEJ81_06375), glmS (FEJ81_06880), glmS (FEJ81_13135).
- L-Glutamine => 5-Phosphoribosylamine. 5-Phosphoribosylamine + Diphosphate + L-Glutamate <=> L-Glutamine + 5-Phospho-alpha-D-ribose 1-diphosphate + H2O (R01072, EC 2.4.2.14). Catalysed by amidophosphoribosyltransferase: purF (FEJ81_07335).
- Pyruvate => L-Alanine. L-Alanine + NAD+ + H2O <=> Pyruvate + Ammonia + NADH + H+ (R00396, EC 1.4.1.1). Catalysed by alanine dehydrogenase: FEJ81_01020.
- L-Alanine => Pyruvate. L-Alanine + Glyoxylate <=> Pyruvate + Glycine (R00369, EC 2.6.1.44). Catalysed by alanine-glyoxylate transaminase / serine-glyoxylate transaminase / serine-pyruvate transaminase: FEJ81_10275.
- L-Aspartate <=> Oxaloacetate. L-Aspartate + 2-Oxoglutarate <=> Oxaloacetate + L-Glutamate (R00355, EC 2.6.1.1). Catalysed by aspartate aminotransferase: FEJ81_09285, FEJ81_13005.
- L-Aspartate => Oxaloacetate. L-Aspartate + H2O + Oxygen <=> Oxaloacetate + Ammonia + Hydrogen peroxide (R00357, EC 1.4.3.16). Catalysed by L-aspartate oxidase: FEJ81_16830.
- L-Asparagine => L-Aspartate. L-Asparagine + H2O <=> L-Aspartate + Ammonia (R00485, EC 3.5.1.1). Catalysed by L-asparaginase: FEJ81_16975.
- L-Aspartate <=> L-Asparagine. ATP + L-Aspartate + L-Glutamine + H2O <=> AMP + Diphosphate + L-Asparagine + L-Glutamate (R00578, EC 6.3.5.4). Catalysed by asparagine synthase (glutamine-hydrolysing): FEJ81_10840.
- L-Aspartate => N6-(1,2-Dicarboxyethyl)-AMP. GTP + IMP + L-Aspartate <=> GDP + Orthophosphate + N6-(1,2-Dicarboxyethyl)-AMP (R01135, EC 6.3.4.4). Catalysed by adenylosuccinate synthase: FEJ81_12705.
- N6-(1,2-Dicarboxyethyl)-AMP => Fumarate. N6-(1,2-Dicarboxyethyl)-AMP <=> Fumarate + AMP (R01083, EC 4.3.2.2). Catalysed by adenylosuccinate lyase: purB (FEJ81_15410).
- L-Aspartate => N-Carbamoyl-L-aspartate. Carbamoyl phosphate + L-Aspartate <=> Orthophosphate + N-Carbamoyl-L-aspartate (R01397, EC 2.1.3.2). Catalysed by aspartate carbamoyltransferase catalytic subunit: pyrB (FEJ81_11270); aspartate carbamoyltransferase regulatory subunit: FEJ81_11265.
- L-Aspartate => N-(L-Arginino)succinate. ATP + L-Citrulline + L-Aspartate <=> AMP + Diphosphate + N-(L-Arginino)succinate (R01954, EC 6.3.4.5). Catalysed by argininosuccinate synthase: FEJ81_17620.
- N-(L-Arginino)succinate => Fumarate. N-(L-Arginino)succinate <=> Fumarate + L-Arginine (R01086, EC 4.3.2.1). Catalysed by argininosuccinate lyase: argH (FEJ81_17615).
